A KEGG organism pathway
Organism: Xiphias gladius (swordfish) (Eukaryotes > Animals > Fishes > other Teleostei)
Projected from a reference pathway through KEGG orthologs, so not all of it need apply to this organism.

Interactions and regulation (reference wiring, genes placed by orthology)
  mfng group (mfng, lfng, rfng, 120799895 [FNG]) activates and inhibits notch1a group (notch1a, notch2, notch3, 120804884 [NOTCH1]).
  notch1a group activates dtx2 group (dtx2, dtx4a, dtx3, dtx1, 120804123 [DTX], si:dkey-3h3.3, 120800003 [DTX], 120783485 [DTX]).
  notch1a group is linked to rbpjb/rbpja/rbpjl via Notch intracellular domain.
  rbpjb/rbpja/rbpjl induces expression of hes1 group (hes1, hes4, 120799161 [HES1], 120804036 [HES5], 120804037 [HES5], 120804240 [HES5], 120783116 [HES5], 120783120 [HES5], 120783130 [HES5], 120783137 [HES5], 120783143 [HES5], 120783182 [HES5], 120783227 [HES5], 120807002 [HES5], 120807003 [HES5]), hey1 group (hey1, heyl, hey2, 120783705 [HEY]) and nrarpa.
  rbpjb/rbpja/rbpjl binds snw1.
  dlc group (dlc, dla, dll4, dld, dlb, 120795858 [DLL]) activates notch1a group.
  jag1b group (jag1b, jag2b, 120791976 [JAG1], 120799785 [JAG1], 120795184 [JAG2]) activates and inhibits notch1a group.
  adam17b/adam17a activates notch1a group.
  numbl/numb inhibits notch1a group.
  itchb/itcha inhibits notch1a group by ubiquitination.
  The complex of 120792040 [APH1] + psen1/psen2 + psenen + ncstn activates notch1a group.
  The complex of crebbpa group (crebbpa, ep300b, crebbpb, kat2b, kat2a, 120794208 [EP300]) + maml1/zmp:0000001236/maml3 activates rbpjb/rbpja/rbpjl.
  dvl2 group (dvl2, 120803573 [DVL], 120792502 [DVL], 120799136 [DVL]) inhibits notch1a group.
  spen/si:ch1073-335m2.2 inhibits rbpjb/rbpja/rbpjl.
  The complex of hdac1/120789162 [HDAC1_2]/120795513 [HDAC1_2] + ctbp2l group (ctbp2l, 120796769 [CTBP], 120785277 [CTBP], 120785472 [CTBP]) inhibits rbpjb/rbpja/rbpjl.
  hes1/hes4/120799161 [HES1] inhibits rbpjb/rbpja/rbpjl.
  The complex of hdac1/120789162 [HDAC1_2]/120795513 [HDAC1_2] + tle3a group (tle3a, tle2b, tle2a, tle3b, 120805351 [GRO], 120805613 [GRO]) inhibits rbpjb/rbpja/rbpjl.
  The complex of hdac1/120789162 [HDAC1_2]/120795513 [HDAC1_2] + cirsr + 120804844 [NCOR2] inhibits rbpjb/rbpja/rbpjl.
  nrarpa inhibits rbpjb/rbpja/rbpjl.
  zmp:0000000926 group (zmp:0000000926, atxn1l, atxn1a, 120783881 [ATXN1]) inhibits rbpjb/rbpja/rbpjl.

Genes
  dlc (120792451): delta-like protein C [K06051]
  dla (120800308): delta-like protein A [K06051]
  dll4 (120789154): delta-like protein 4 [K06051]
  dld (120789851): delta-like protein D [K06051]
  120795858: delta-like protein 4 isoform X1 [K06051]
  dlb (120802143): delta-like protein B [K06051]
  jag1b (120796623): protein jagged-1b [K06052]
  120791976: protein jagged-2 [K06052]
  120799785: protein jagged-1a-like isoform X1 [K06052]
  jag2b (120788969): protein jagged-2b isoform X1 [K21635]
  120795184: protein jagged-2-like isoform X1 [K21635]
  mfng (120799844): beta-1,3-N-acetylglucosaminyltransferase manic fringe isoform X1 [K05948; EC 2.4.1.222]
  120799895: beta-1,3-N-acetylglucosaminyltransferase lunatic fringe-like [K05948; EC 2.4.1.222]
  lfng (120788454): beta-1,3-N-acetylglucosaminyltransferase lunatic fringe [K05948; EC 2.4.1.222]
  rfng (120794139): beta-1,3-N-acetylglucosaminyltransferase radical fringe [K05948; EC 2.4.1.222]
  120804884: neurogenic locus notch homolog protein 1-like isoform X1 [K02599]
  notch1a (120806305): neurogenic locus notch homolog protein 1 [K02599]
  notch2 (120790638): neurogenic locus notch homolog protein 2 isoform X1 [K20994]
  notch3 (120806931): neurogenic locus notch homolog protein 3 isoform X1 [K20995]
  rbpjb (120797567): recombination signal binding protein for immunoglobulin kappa J region b isoform X1 [K06053]
  rbpja (120800333): recombination signal binding protein for immunoglobulin kappa J region a [K06053]
  rbpjl (120783232): recombining binding protein suppressor of hairless-like protein isoform X1 [K06053]
  hes1 (120791319): hairy-related 6 isoform X1 [K06054]
  hes4 (120803357): hairy-related 9 isoform X1 [K06054]
  120799161: transcription factor HES-1-B-like [K06054]
  120804036: transcription factor HES-5-like [K06055]
  120804037: transcription factor HES-5-like [K06055]
  120804240: transcription factor HES-5-like [K06055]
  120783116: protein hairy-like [K06055]
  120783120: protein hairy-like [K06055]
  120783130: transcription factor HES-5-like [K06055]
  120783137: transcription factor HES-5-like [K06055]
  120783143: transcription factor HES-7.1-A-like [K06055]
  120783182: LOW QUALITY PROTEIN: transcription factor HES-5-like [K06055]
  120783227: transcription factor HES-5-like [K06055]
  120807002: transcription factor HES-2-like [K06055]
  120807003: LOW QUALITY PROTEIN: protein hairy-like [K06055]
  hey1 (120786104): hairy/enhancer-of-split related with YRPW motif protein 1 [K09091]
  heyl (120786581): hairy/enhancer-of-split related with YRPW motif-like protein [K09091]
  hey2 (120788885): hairy/enhancer-of-split related with YRPW motif protein 2 [K09091]
  120783705: hairy/enhancer-of-split related with YRPW motif protein 1-like [K09091]
  nrarpa (120806070): notch-regulated ankyrin repeat-containing protein A [K26480]
  dvl2 (120797479): segment polarity protein dishevelled homolog DVL-2 [K02353]
  120803573: segment polarity protein dishevelled homolog DVL-1-like [K02353]
  120792502: segment polarity protein dishevelled homolog DVL-3 [K02353]
  120799136: segment polarity protein dishevelled homolog DVL-3-like [K02353]
  numbl (120792533): numb-like protein isoform X1 [K06057]
  numb (120795521): protein numb homolog isoform X1 [K06057]
  itchb (120804468): itchy E3 ubiquitin protein ligase b [K05632; EC 2.3.2.26]
  itcha (120783007): itchy E3 ubiquitin protein ligase a [K05632; EC 2.3.2.26]
  dtx2 (120802470): probable E3 ubiquitin-protein ligase DTX2 isoform X1 [K06058; EC 2.3.2.27]
  dtx4a (120797095): E3 ubiquitin-protein ligase DTX4a [K06058; EC 2.3.2.27]
  120804123: probable E3 ubiquitin-protein ligase DTX3 [K06058; EC 2.3.2.27]
  dtx3 (120804242): probable E3 ubiquitin-protein ligase DTX3 isoform X1 [K06058; EC 2.3.2.27]
  si:dkey-3h3.3 (120805080): E3 ubiquitin-protein ligase DTX3L [K06058; EC 2.3.2.27]
  dtx1 (120805250): E3 ubiquitin-protein ligase DTX1 [K06058; EC 2.3.2.27]
  120800003: E3 ubiquitin-protein ligase DTX4-like isoform X1 [K06058; EC 2.3.2.27]
  120783485: E3 ubiquitin-protein ligase DTX3L-like [K06058; EC 2.3.2.27]
  adam17b (120788898): disintegrin and metalloproteinase domain-containing protein 17 [K06059; EC 3.4.24.86]
  adam17a (120795416): disintegrin and metalloproteinase domain-containing protein 17a [K06059; EC 3.4.24.86]
  psen1 (120795817): presenilin-1 [K04505; EC 3.4.23.-]
  psen2 (120799864): presenilin-2 isoform X1 [K04522; EC 3.4.23.-]
  psenen (120783798): gamma-secretase subunit PEN-2 [K06170]
  ncstn (120798446): nicastrin [K06171]
  120792040: gamma-secretase subunit Aph-1b-like [K06172]
  maml1 (120785155): mastermind-like protein 1 isoform X1 [K06061]
  zmp:0000001236 (120792360): mastermind-like protein 2 [K06061]
  maml3 (120800784): mastermind-like protein 3 [K06061]
  crebbpa (120799899): CREB-binding protein isoform X1 [K04498; EC 2.3.1.48]
  ep300b (120788269): histone acetyltransferase p300 isoform X1 [K04498; EC 2.3.1.48]
  120794208: histone acetyltransferase p300-like isoform X1 [K04498; EC 2.3.1.48]
  crebbpb (120783384): CREB binding protein b isoform X1 [K04498; EC 2.3.1.48]
  kat2b (120786875): histone acetyltransferase KAT2B isoform X1 [K06062; EC 2.3.1.48]
  kat2a (120788148): histone acetyltransferase KAT2A [K06062; EC 2.3.1.48]
  snw1 (120789399): SNW domain-containing protein 1 [K06063]
  120796769: YLP motif-containing protein 1-like isoform X1 [K04496; EC 1.1.1.428]
  120785277: C-terminal-binding protein 1 isoform X1 [K04496; EC 1.1.1.428]
  120785472: C-terminal-binding protein 1 [K04496; EC 1.1.1.428]
  ctbp2l (120794729): C-terminal binding protein 2, like isoform X1 [K04496; EC 1.1.1.428]
  tle3a (120793534): transducin-like enhancer protein 3-A isoform X1 [K04497]
  120805351: transducin-like enhancer protein 1 [K04497]
  120805613: transducin-like enhancer protein 4 isoform X1 [K04497]
  tle2b (120790558): transducin-like enhancer protein 4 isoform X1 [K04497]
  tle2a (120790608): transducin-like enhancer protein 2a isoform X1 [K04497]
  tle3b (120790739): transducin-like enhancer protein 3-B isoform X1 [K04497]
  120804844: nuclear receptor corepressor 2-like isoform X1 [K06065]
  cirsr (120801041): corepressor interacting with RBPJ 1 [K06066]
  spen (120803531): msx2-interacting protein isoform X1 [K25100]
  si:ch1073-335m2.2 (120783466): msx2-interacting protein isoform X1 [K25100]
  hdac1 (120786688): histone deacetylase 1 isoform X1 [K06067; EC 3.5.1.98]
  120789162: histone deacetylase 2 [K06067; EC 3.5.1.98]
  120795513: probable histone deacetylase 1-B isoform X1 [K06067; EC 3.5.1.98]
  zmp:0000000926 (120803808): ataxin-1-like [K23616]
  atxn1l (120792354): ataxin-1-like [K23616]
  atxn1a (120786582): ataxin-1a [K23616]
  120783881: ataxin-1-like isoform X1 [K23616]

Compounds on the reference map, across all species
Notch intracellular domain

Name of this pathway: Notch signaling pathway - Xiphias gladius (swordfish)
KEGG pathway xgl04330
Class: Environmental Information Processing > Signal transduction

The Notch signaling pathway is an evolutionarily conserved, intercellular signaling mechanism essential for proper embryonic development in all metazoan organisms in the Animal kingdom. The Notch proteins (Notch1-Notch4 in vertebrates) are single-pass receptors that are activated by the Delta (or Delta-like) and Jagged/Serrate families of membrane-bound ligands. They are transported to the plasma membrane as cleaved, but otherwise intact polypeptides. Interaction with ligand leads to two additional proteolytic cleavages that liberate the Notch intracellular domain (NICD) from the plasma membrane. The NICD translocates to the nucleus, where it forms a complex with the DNA binding protein CSL, displacing a histone deacetylase (HDAc)-co-repressor (CoR) complex from CSL. Components of an activation complex, such as MAML1 and histone acetyltransferases (HATs), are recruited to the NICD-CSL complex, leading to the transcriptional activation of Notch target genes.

Related pathways
  MAPK signaling pathway
